Organism: Coprothermobacter proteolyticus DSM 5265, genome GCF_000020945.1 (Other_Bacteria); 1 of 12 orthologous groups of one pathway present.

- RibF1, FAD synthase (COG0196; EC 2.7.7.2): COPRO5265_RS04455 (WP_236608186.1, 311 aa)
  FMN + ATP + H(+) = FAD + diphosphate
Not found in this genome: ribA (COG0807), gch3 (COG2429), ArfB (COG1402), RibD1 (COG0117), RibD2 (COG1985), RibB (COG0108), RibE (COG0054), RibC (COG0307), RibCA (COG1731), RifK (COG1339), RibL (COG0615)

Pathway or system: Riboflavin/FAD biosynthesis.
